Urea degradation in Poseidonocella pacifica

Class: Nitrogen metabolism. Proteins placed by automatic annotation (unreviewed entries).

Sub-pathway: CO(2) and NH(3) from urea (urease route)
Step 1 of 1: urease (EC 3.5.1.5). Genes: ureA (SAMN05421688_2104, A0A1I0XBK7), ureB (SAMN05421688_2106, A0A1I0XCR6), ureC (SAMN05421688_2109, A0A1I0XCU0)
  urea + 2 H2O + H(+) = hydrogencarbonate + 2 NH4(+) [RHEA:20557]
